# Pyrimidine metabolism - Erysipelotrichaceae bacterium I46
KEGG pathway erb00240
Organism: Erysipelotrichaceae bacterium I46 (Prokaryotes > Bacteria > other Bacillota > unclassified Erysipelotrichaceae)
Projected from a reference pathway through KEGG orthologs, so not all of it need apply to this organism.
Class: Metabolism > Nucleotide metabolism

## Pyrimidine ribonucleotide biosynthesis, UMP => UDP/UTP,CDP/CTP (module M00052, complete in this genome)
1. UMP <=> UDP. ATP + UMP <=> ADP + UDP (R00158, EC 2.7.4.22). Catalysed by uridylate kinase: A4V01_11810.
2. UDP <=> UTP. ATP + UDP <=> ADP + UTP (R00156, EC 2.7.4.6). Catalysed by nucleoside-diphosphate kinase: A4V01_18695.
3. UTP => CTP. ATP + UTP + Ammonia <=> ADP + Orthophosphate + CTP (R00571, EC 6.3.4.2). Catalysed by CTP synthase: A4V01_12370. Alternatively: ATP + UTP + L-Glutamine + H2O <=> ADP + Orthophosphate + CTP + L-Glutamate (R00573, EC 6.3.4.2). Catalysed by CTP synthase: A4V01_12370.
4. CTP <=> CDP. ATP + CDP <=> ADP + CTP (R00570, EC 2.7.4.6). Catalysed by nucleoside-diphosphate kinase: A4V01_18695.

## Deoxyribonucleotide biosynthesis, ADP/GDP/CDP/UDP => dATP/dGTP/dCTP/dUTP (module M00053, complete in this genome)
1. ADP => dADP. dADP + Thioredoxin disulfide + H2O <=> Thioredoxin + ADP (R02017, EC 1.17.4.1). Catalysed by ribonucleoside-diphosphate reductase alpha chain: A4V01_17815; ribonucleoside-diphosphate reductase beta chain: A4V01_17810.
2. dADP => dATP. ATP + dADP <=> ADP + dATP (R01137, EC 2.7.4.6). Catalysed by nucleoside-diphosphate kinase: A4V01_18695.
3. New starting compound: GDP => dGDP. dGDP + Thioredoxin disulfide + H2O <=> GDP + Thioredoxin (R02019, EC 1.17.4.1). Catalysed by ribonucleoside-diphosphate reductase alpha chain: A4V01_17815; ribonucleoside-diphosphate reductase beta chain: A4V01_17810.
4. dGDP => dGTP. ATP + dGDP <=> ADP + dGTP (R01857, EC 2.7.4.6). Catalysed by nucleoside-diphosphate kinase: A4V01_18695.
5. New starting compound: CDP => dCDP. dCDP + Thioredoxin disulfide + H2O <=> Thioredoxin + CDP (R02024, EC 1.17.4.1). Catalysed by ribonucleoside-diphosphate reductase alpha chain: A4V01_17815; ribonucleoside-diphosphate reductase beta chain: A4V01_17810.
6. dCDP <=> dCTP. ATP + dCDP <=> ADP + dCTP (R02326, EC 2.7.4.6). Catalysed by nucleoside-diphosphate kinase: A4V01_18695.
7. New starting compound: UDP => dUDP. dUDP + Thioredoxin disulfide + H2O <=> Thioredoxin + UDP (R02018, EC 1.17.4.1). Catalysed by ribonucleoside-diphosphate reductase alpha chain: A4V01_17815; ribonucleoside-diphosphate reductase beta chain: A4V01_17810.
8. dUDP <=> dUTP. ATP + dUDP <=> ADP + dUTP (R02331, EC 2.7.4.6). Catalysed by nucleoside-diphosphate kinase: A4V01_18695.

## De novo pyrimidine biosynthesis, glutamine (+ PRPP) => UMP (module M00051, partly present)
1. L-Glutamine => Carbamoyl phosphate. 2 ATP + L-Glutamine + HCO3- + H2O <=> 2 ADP + Orthophosphate + L-Glutamate + Carbamoyl phosphate (R00575, EC 6.3.5.5). Catalysed by carbamoyl-phosphate synthase large subunit: A4V01_14915, A4V01_14945; carbamoyl-phosphate synthase small subunit: A4V01_14920, A4V01_14950.
2. Carbamoyl phosphate => N-Carbamoyl-L-aspartate. Carbamoyl phosphate + L-Aspartate <=> Orthophosphate + N-Carbamoyl-L-aspartate (R01397, EC 2.1.3.2). Catalysed by aspartate carbamoyltransferase catalytic subunit: A4V01_14960.
3. N-Carbamoyl-L-aspartate <=> (S)-Dihydroorotate. (S)-Dihydroorotate + H2O <=> N-Carbamoyl-L-aspartate (R01993, EC 3.5.2.3). Catalysed by dihydroorotase: A4V01_14955.
4. (S)-Dihydroorotate <=> Orotate. (S)-Dihydroorotate + NAD+ <=> Orotate + H+ + NADH (R01869, EC 1.3.1.14). Catalysed by dihydroorotate dehydrogenase electron transfer subunit: A4V01_14940; dihydroorotate dehydrogenase (NAD+) catalytic subunit: A4V01_14935.
5. Orotate + 5-Phospho-alpha-D-ribose 1-diphosphate <=> Orotidine 5'-phosphate. Orotidine 5'-phosphate + Diphosphate <=> Orotate + 5-Phospho-alpha-D-ribose 1-diphosphate (R01870, EC 2.4.2.10). Catalysed by orotate phosphoribosyltransferase: A4V01_14925.
6. Orotidine 5'-phosphate => UMP. Orotidine 5'-phosphate <=> UMP + CO2 (R00965, EC 4.1.1.23). Catalysed by orotidine-5'-phosphate decarboxylase: A4V01_14930.

## Pyrimidine deoxyribonucleotide biosynthesis, UDP => dTTP (module M00938, partly present)
1. UDP => dUDP. Reaction R02018 (A4V01_17815, A4V01_17810), as in step 7 of module M00053.
2. dUDP <=> dUTP. Reaction R02331 (A4V01_18695), as in step 8 of module M00053.
3. dUTP => dUMP. dUTP + H2O <=> dUMP + Diphosphate (R02100, EC 3.6.1.23). Catalysed by dUTP diphosphatase: A4V01_10960.
4. dUMP => dTMP. Reaction R02101 or R06613. No gene is listed for this step.
5. dTMP => dTDP. ATP + dTMP <=> ADP + dTDP (R02094, EC 2.7.4.9). Catalysed by dTMP kinase: A4V01_01750.
6. dTDP <=> dTTP. ATP + dTDP <=> ADP + dTTP (R02093, EC 2.7.4.6). Catalysed by nucleoside-diphosphate kinase: A4V01_18695.

## Further reactions
- Uracil => UMP. UMP + Diphosphate <=> Uracil + 5-Phospho-alpha-D-ribose 1-diphosphate (R00966, EC 2.4.2.9). Catalysed by uracil phosphoribosyltransferase: A4V01_03025; pyrimidine operon attenuation protein / uracil phosphoribosyltransferase: A4V01_06930.
- UMP => Uridine. UMP + H2O <=> Uridine + Orthophosphate (R00963, EC 3.1.3.5). Catalysed by 5'-nucleotidase: A4V01_12280.
- Uridine => UMP. ATP + Uridine <=> ADP + UMP (R00964, EC 2.7.1.48). Catalysed by uridine kinase: A4V01_14445, A4V01_08945.
- Uracil <=> Pseudouridine 5'-phosphate. Uracil + D-Ribose 5-phosphate <=> Pseudouridine 5'-phosphate + H2O (R01055, EC 4.2.1.70). Catalysed by pseudouridylate synthase: A4V01_03940.
- Uridine => UMP. UTP + Uridine <=> UDP + UMP (R00967). Catalysed by uridine kinase: A4V01_14445, A4V01_08945.
- Uridine => UMP. GTP + Uridine <=> GDP + UMP (R00968, EC 2.7.1.48). Catalysed by uridine kinase: A4V01_14445, A4V01_08945.
- Uridine => UMP. ITP + Uridine <=> IDP + UMP (R00970). Catalysed by uridine kinase: A4V01_14445, A4V01_08945.
- Uridine <=> Uracil. Uridine + Orthophosphate <=> Uracil + alpha-D-Ribose 1-phosphate (R01876, EC 2.4.2.2, 2.4.2.3). Catalysed by pyrimidine-nucleoside phosphorylase: deoA (A4V01_12025); uridine phosphorylase: A4V01_14880.
- Uridine => UMP. dGTP + Uridine <=> dGDP + UMP (R01880). Catalysed by uridine kinase: A4V01_14445, A4V01_08945.
- Uridine => UMP. dTTP + Uridine <=> dTDP + UMP (R02097). Catalysed by uridine kinase: A4V01_14445, A4V01_08945.
- Uridine => UMP. dCTP + Uridine <=> dCDP + UMP (R02327). Catalysed by uridine kinase: A4V01_14445, A4V01_08945.
- Uridine => UMP. dUTP + Uridine <=> dUDP + UMP (R02332). Catalysed by uridine kinase: A4V01_14445, A4V01_08945.
- dUMP => dUDP. ATP + dUMP <=> ADP + dUDP (R02098, EC 2.7.4.9). Catalysed by dTMP kinase: A4V01_01750.
- dUMP => Deoxyuridine. dUMP + H2O <=> Deoxyuridine + Orthophosphate (R02102, EC 3.1.3.5). Catalysed by 5'-nucleotidase: A4V01_12280.
- Deoxyuridine => dUMP. ATP + Deoxyuridine <=> ADP + dUMP (R02099, EC 2.7.1.21). Catalysed by thymidine kinase: A4V01_03495.
- Deoxyuridine <=> Uracil. Deoxyuridine + Orthophosphate <=> Uracil + 2-Deoxy-D-ribose 1-phosphate (R02484, EC 2.4.2.2, 2.4.2.3). Catalysed by pyrimidine-nucleoside phosphorylase: deoA; uridine phosphorylase: A4V01_14880.
- dTMP => Thymidine. dTMP + H2O <=> Thymidine + Orthophosphate (R01569, EC 3.1.3.5). Catalysed by 5'-nucleotidase: A4V01_12280.
- Thymidine => dTMP. ATP + Thymidine <=> ADP + dTMP (R01567, EC 2.7.1.21). Catalysed by thymidine kinase: A4V01_03495.
- Thymidine <=> Thymine + 2-Deoxy-D-ribose 1-phosphate. Thymidine + Orthophosphate <=> Thymine + 2-Deoxy-D-ribose 1-phosphate (R01570, EC 2.4.2.2). Catalysed by pyrimidine-nucleoside phosphorylase: deoA.
- dTTP => dTMP. dTTP + H2O <=> dTMP + Diphosphate (R11323, EC 3.6.1.-). Catalysed by nucleoside triphosphate pyrophosphatase: A4V01_19045.
- UTP => UMP. UTP + H2O <=> UMP + Diphosphate (R00662, EC 3.6.1.-). Catalysed by nucleoside triphosphate pyrophosphatase: A4V01_19045.
- UTP => dUTP. UTP + Formate <=> dUTP + CO2 + H2O (R11635, EC 1.1.98.6). Catalysed by ribonucleoside-triphosphate reductase (formate): A4V01_01715, A4V01_08500.
- CTP => CMP. CTP + H2O <=> CMP + Diphosphate (R00515, EC 3.6.1.-). Catalysed by nucleoside triphosphate pyrophosphatase: A4V01_19045.
- Cytosine <=> Cytidine. Cytidine + Orthophosphate <=> Cytosine + alpha-D-Ribose 1-phosphate (R02296, EC 2.4.2.2). Catalysed by pyrimidine-nucleoside phosphorylase: deoA.
- Cytidine => CMP. ATP + Cytidine <=> ADP + CMP (R00513, EC 2.7.1.48). Catalysed by uridine kinase: A4V01_14445, A4V01_08945.
- CMP => Cytidine. CMP + H2O <=> Cytidine + Orthophosphate (R00511, EC 3.1.3.5). Catalysed by 5'-nucleotidase: A4V01_12280.
- Cytidine => CMP. UTP + Cytidine <=> UDP + CMP (R00516). Catalysed by uridine kinase: A4V01_14445, A4V01_08945.
- CMP <=> CDP. ATP + CMP <=> ADP + CDP (R00512, EC 2.7.4.25). Catalysed by CMP/dCMP kinase: A4V01_12460.
- dCMP => dUMP. dCMP + H2O <=> dUMP + Ammonia (R01663, EC 3.5.4.12). Catalysed by dCMP deaminase: A4V01_11030, A4V01_07035.
- dCMP => Deoxycytidine. dCMP + H2O <=> Deoxycytidine + Orthophosphate (R01664, EC 3.1.3.5). Catalysed by 5'-nucleotidase: A4V01_12280.
- dCMP <=> dCDP. ATP + dCMP <=> ADP + dCDP (R01665, EC 2.7.4.25). Catalysed by CMP/dCMP kinase: A4V01_12460.
- 2'-Deoxy-5-hydroxymethylcytidine-5'-diphosphate => 2'-Deoxy-5-hydroxymethylcytidine-5'-triphosphate. 2'-Deoxy-5-hydroxymethylcytidine-5'-diphosphate + ATP <=> 2'-Deoxy-5-hydroxymethylcytidine-5'-triphosphate + ADP (R00139, EC 2.7.4.6). Catalysed by nucleoside-diphosphate kinase: A4V01_18695.
- Deoxycytidine => Deoxyuridine. Deoxycytidine + H2O <=> Deoxyuridine + Ammonia (R02485, EC 3.5.4.5). Catalysed by cytidine deaminase: A4V01_12595.
- Cytidine => CMP. GTP + Cytidine <=> GDP + CMP (R00517, EC 2.7.1.48). Catalysed by uridine kinase: A4V01_14445, A4V01_08945.
- Cytidine => CMP. dATP + Cytidine <=> dADP + CMP (R01548). Catalysed by uridine kinase: A4V01_14445, A4V01_08945.
- Cytidine => Uridine. Cytidine + H2O <=> Uridine + Ammonia (R01878, EC 3.5.4.5). Catalysed by cytidine deaminase: A4V01_12595.
- Cytidine => CMP. dGTP + Cytidine <=> dGDP + CMP (R02091). Catalysed by uridine kinase: A4V01_14445, A4V01_08945.
- Cytidine => CMP. dCTP + Cytidine <=> dCDP + CMP (R02371). Catalysed by uridine kinase: A4V01_14445, A4V01_08945.
- Cytidine => CMP. dUTP + Cytidine <=> dUDP + CMP (R02372). Catalysed by uridine kinase: A4V01_14445, A4V01_08945.
- CTP => dCTP. CTP + Formate <=> dCTP + CO2 + H2O (R11636, EC 1.1.98.6). Catalysed by ribonucleoside-triphosphate reductase (formate): A4V01_01715, A4V01_08500.
- 2',3'-Cyclic UMP => 3'-UMP. 2',3'-Cyclic UMP + H2O <=> 3'-UMP (R03538, EC 3.1.4.16). Catalysed by 2',3'-cyclic-nucleotide 2'-phosphodiesterase: A4V01_11590.
- 2',3'-Cyclic CMP => 3'-CMP. 2',3'-Cyclic CMP + H2O <=> 3'-CMP (R03929, EC 3.1.4.16). Catalysed by 2',3'-cyclic-nucleotide 2'-phosphodiesterase: A4V01_11590.

## Modules complete in this genome
- Pyrimidine ribonucleotide biosynthesis, UMP => UDP/UTP,CDP/CTP (M00052)
- Deoxyribonucleotide biosynthesis, ADP/GDP/CDP/UDP => dATP/dGTP/dCTP/dUTP (M00053)
